Aliivibrio_finisterrensis_MAG_01_testmultiplegenomes (TheMEMOLab/SalmonMicrobialGenomeAtlas_SMGA): Purine synthesis
Organism: Aliivibrio finisterrensis
10 reactions and 10 genes.

1. adenylsuccinate lyase (ADSL1r), EC 4.3.2.2
   N6-(1,2-Dicarboxyethyl)-AMP <-> AMP + Fumarate  (cytosol)
   Genes: Aliivibrio_finisterrensis_MAG_01__testmultiplegenomes.RAST.CDS.1194 or Aliivibrio_finisterrensis_MAG_01__testmultiplegenomes.RAST.CDS.1194

2. adenylosuccinate lyase (ADSL2r), EC 4.3.2.2
   (S)-2-[5-Amino-1-(5-phospho-D-ribosyl)imidazole-4-carboxamido]succinate <-> 5-Amino-1-(5-Phospho-D-ribosyl)imidazole-4-carboxamide + Fumarate  (cytosol)
   Genes: Aliivibrio_finisterrensis_MAG_01__testmultiplegenomes.RAST.CDS.1194

3. Phosphoribosylaminoimidazolecarboxamide Formyltransferase (AICART), EC 2.1.2.3
   10-Formyltetrahydrofolate + 5-Amino-1-(5-Phospho-D-ribosyl)imidazole-4-carboxamide <-> 5-Formamido-1-(5-phospho-D-ribosyl)imidazole-4-carboxamide + 5,6,7,8-Tetrahydrofolate  (cytosol)
   Genes: Aliivibrio_finisterrensis_MAG_01__testmultiplegenomes.RAST.CDS.766

4. IMP Cyclohydrolase (IMPC), EC 2.1.2.3, 3.5.4.10
   H2O + IMP <-> 5-Formamido-1-(5-phospho-D-ribosyl)imidazole-4-carboxamide  (cytosol)
   Genes: Aliivibrio_finisterrensis_MAG_01__testmultiplegenomes.RAST.CDS.766

5. phosphoribosylaminoimidazole carboxylase (mutase rxn) (AIRC3), EC 5.4.99.18
   5-amino-1-(5-phospho-D-ribosyl)imidazole-4-carboxylate <-> 5-phosphoribosyl-5-carboxyaminoimidazole  (cytosol)
   Genes: Aliivibrio_finisterrensis_MAG_01__testmultiplegenomes.RAST.CDS.708

6. phosphoribosylglycinamide synthetase (PRAGS)
   ATP + Glycine + 5-Phospho-beta-D-ribosylamine -> ADP + N1-(5-Phospho-D-ribosyl)glycinamide + H+ + phosphate  (cytosol)
   Genes: Aliivibrio_finisterrensis_MAG_01__testmultiplegenomes.RAST.CDS.767

7. phosphoribosylglycinamide formyltransferase, irreversible (GARFTi)
   10-Formyltetrahydrofolate + N1-(5-Phospho-D-ribosyl)glycinamide -> N2-Formyl-N1-(5-phospho-D-ribosyl)glycinamide + H+ + 5,6,7,8-Tetrahydrofolate  (cytosol)
   Genes: Aliivibrio_finisterrensis_MAG_01__testmultiplegenomes.RAST.CDS.842

8. Phosphoribosylformylglycinamidine Synthase (PRFGS), EC 6.3.5.3
   ATP + N2-Formyl-N1-(5-phospho-D-ribosyl)glycinamide + L-glutamine + H2O -> ADP + 2-(Formamido)-N1-(5-phospho-D-ribosyl)acetamidine + L-glutamate + H+ + phosphate  (cytosol)
   Genes: (Aliivibrio_finisterrensis_MAG_01__testmultiplegenomes.RAST.CDS.1011 or Aliivibrio_finisterrensis_MAG_01__testmultiplegenomes.RAST.CDS.1012 or Aliivibrio_finisterrensis_MAG_01__testmultiplegenomes.RAST.CDS.1081) and (Aliivibrio_finisterrensis_MAG_01__testmultiplegenomes.RAST.CDS.1011 or Aliivibrio_finisterrensis_MAG_01__testmultiplegenomes.RAST.CDS.1012 or Aliivibrio_finisterrensis_MAG_01__testmultiplegenomes.RAST.CDS.1081)

9. phosphoribosylaminoimidazole synthase (PRAIS), EC 6.3.3.1
   ATP + 2-(Formamido)-N1-(5-phospho-D-ribosyl)acetamidine -> ADP + 5-amino-1-(5-phospho-D-ribosyl)imidazole + 2 H+ + phosphate  (cytosol)
   Genes: Aliivibrio_finisterrensis_MAG_01__testmultiplegenomes.RAST.CDS.843

10. phosphoribosylaminoimidazole carboxylase (AIRC2), EC 6.3.4.18
   5-amino-1-(5-phospho-D-ribosyl)imidazole + ATP + Bicarbonate -> 5-phosphoribosyl-5-carboxyaminoimidazole + ADP + H+ + phosphate  (cytosol)
   Genes: Aliivibrio_finisterrensis_MAG_01__testmultiplegenomes.RAST.CDS.707

Genes: Aliivibrio_finisterrensis_MAG_01__testmultiplegenomes.RAST.CDS.1194, Aliivibrio_finisterrensis_MAG_01__testmultiplegenomes.RAST.CDS.766, Aliivibrio_finisterrensis_MAG_01__testmultiplegenomes.RAST.CDS.707, Aliivibrio_finisterrensis_MAG_01__testmultiplegenomes.RAST.CDS.708, Aliivibrio_finisterrensis_MAG_01__testmultiplegenomes.RAST.CDS.842, Aliivibrio_finisterrensis_MAG_01__testmultiplegenomes.RAST.CDS.767, Aliivibrio_finisterrensis_MAG_01__testmultiplegenomes.RAST.CDS.843, Aliivibrio_finisterrensis_MAG_01__testmultiplegenomes.RAST.CDS.1011, Aliivibrio_finisterrensis_MAG_01__testmultiplegenomes.RAST.CDS.1012, Aliivibrio_finisterrensis_MAG_01__testmultiplegenomes.RAST.CDS.1081